MapMan bin: Cell cycle > organelle machineries > DNA replication > RNA primer removal
Species: Chondrus crispus
Database: MapMan bin assignment (Mercator4 X4, Ensembl Plants 39)
Identifier: 13.5.1.6
Parent bin: Cell cycle > organelle machineries > DNA replication
Child terms with annotated genes: Cell cycle > organelle machineries > DNA replication > RNA primer removal > mitochondrial exonuclease (1)

Cell cycle > organelle machineries > DNA replication > RNA primer removal > mitochondrial exonuclease (1):
CHC_T00005408001
